Organism: Zostera marina
Source: MapMan bin assignment (PLAZA 5.0)

Genes assigned to this bin (1):
- Zosma03g25150

MapMan bin: Protein biosynthesis > mRNA quality control > Exon Junction complex (EJC) > peripheral components > component PYM
Identifier: 17.3.1.2.3
Parent bin: Protein biosynthesis > mRNA quality control > Exon Junction complex (EJC) > peripheral components
